Pathway: Nonribosomal peptide structures - Caballeronia sp. SBC2
KEGG pathway caba01054
Organism: Caballeronia sp. SBC2 (Prokaryotes > Bacteria > Betaproteobacteria > Caballeronia)
Projected from a reference pathway through KEGG orthologs, so not all of it need apply to this organism.
Class: Metabolism > Metabolism of terpenoids and polyketides

Genes:
- murI_2 (SBC2_48150): Glutamate racemase [K01779; EC 5.1.1.13]
- ygeA (SBC2_67230): L-aspartate/glutamate-specific racemase [K01779; EC 5.1.1.13]

Compounds on the reference map, across all species:
L-Serine; Viomycin; Bleomycin B2; Microcystin LR; Gramicidin S; Pristinamycin IA; Mycosubtilin; Tyrocidine; Fengycin; Surfactin; Lichenysin D; Iturin A; Bacillomycin D; Syringomycin; Bacitracin A; Aminomalonyl-[acp]; Colibactin
